5,6,7,8-tetrahydromethanopterin biosynthesis in Candidatus Methanoplasma termitum

Class: Cofactor biosynthesis. Proteins placed by automatic annotation (unreviewed entries).

Member: GTP cyclohydrolase IV (EC 3.5.4.39). Genes: mptA (Mpt1_c09750, A0A0A7LCD6)
  GTP + H2O = 7,8-dihydroneopterin 2',3'-cyclic phosphate + formate + diphosphate + H(+) [RHEA:25860]
